Organism: Trichophyton rubrum CBS 118892. Proteins placed by automatic annotation (unreviewed entries).

Sub-pathway: protein N(6)-(lipoyl)lysine from octanoyl-[acyl-carrier-protein]
Step 1 of 2: lipoyl(octanoyl) transferase (EC 2.3.1.181). Genes: TERG_02473 (F2SHC1)
  octanoyl-[ACP] + L-lysyl-[protein] = N(6)-octanoyl-L-lysyl-[protein] + holo-[ACP] + H(+) [RHEA:17665]
Step 2 of 2: lipoyl synthase (EC 2.8.1.8). Genes: TERG_02451 (F2SH99)
  [[Fe-S] cluster scaffold protein carrying a second [4Fe-4S](2+) cluster] + N(6)-octanoyl-L-lysyl-[protein] + 2 oxidized [2Fe-2S]-[ferredoxin] + 2 S-adenosyl-L-methionine + 4 H(+) = [[Fe-S] cluster scaffold protein] + N(6)-[(R)-dihydrolipoyl]-L-lysyl-[protein] + 4 Fe(3+) + 2 hydrogen sulfide + 2 5'-deoxyadenosine + 2 L-methionine + 2 reduced [2Fe-2S]-[ferredoxin] [RHEA:16585]

Pathway: protein lipoylation via endogenous pathway (protein modification) in Trichophyton rubrum CBS 118892.
